A KEGG organism pathway
Organism: Podospora pseudoanserina (Eukaryotes > Fungi > Ascomycetes > Sordariomycetes)
Genes are placed on KEGG's reference pathway by orthology. The organism may not use every step.

## Genes
- QC764_503230: hypothetical protein [K02967]
- QC764_605850: hypothetical protein [K02986]
- MRPS5 (QC764_308670): 28S ribosomal protein S5, mitochondrial [K02988]
- QC764_700390: uncharacterized protein [K02990]
- QC764_409320: hypothetical protein [K02992]
- QC764_106360: hypothetical protein [K02994]
- MRPS9 (QC764_212210): 37S ribosomal protein S9, mitochondrial [K02996]
- RSM10 (QC764_702380): mitochondrial 37S ribosomal protein rsm10 [K02946]
- QC764_102160: hypothetical protein [K02948]
- QC764_608410: hypothetical protein [K02950]
- QC764_208560: hypothetical protein [K02952]
- MRP2 (QC764_114610): 40S ribosomal protein mrp2, mitochondrial [K02954]
- QC764_505580: hypothetical protein [K02961]
- QC764_201850: hypothetical protein [K02963]
- RSM19 (QC764_611850): mitochondrial ribosomal small subunit component [K02965]
- RPS2 (QC764_505040): 40S ribosomal protein [K02981]
- RPS3 (QC764_706710): 40S ribosomal protein S3 [K02985]
- RPS1 (QC764_205310): ribosomal 40S subunit protein S1B [K02984]
- RPS4 (QC764_119930): 40S ribosomal protein S4 [K02987]
- RPS5 (QC764_310130): ribosomal protein S5 [K02989]
- RPS6 (QC764_307630): 40S ribosomal protein S6 [K02991]
- RPS7A (QC764_704580): ribosomal protein S7A [K02993]
- RPS8A (QC764_307750): ribosomal protein S8A [K02995]
- RPS9B (QC764_120670): ribosomal 40S subunit protein S9B [K02997]
- QC764_308950: hypothetical protein [K02947]
- RPS11B (QC764_111720): 40S ribosomal protein S11-B [K02949]
- RPS12 (QC764_710160): 40S ribosomal protein S12 [K02951]
- RPS13 (QC764_117820): ribosomal 40S subunit protein S13 [K02953]
- RPS14B (QC764_711530): ribosomal 40S subunit protein S14B [K02955]
- RPS15 (QC764_116650): ribosomal protein S15 [K02958]
- RPS22 (QC764_710170): 40S ribosomal protein S22 [K02957]
- RPS16 (QC764_108100): 40S ribosomal protein S16 [K02960]
- RPS17B (QC764_123210): 40S ribosomal protein S17.e.B [K02962]
- RPS19A (QC764_711570): Protein component of the small (40S) ribosomal subunit [K02966]
- RPS21 (QC764_100130): 40S ribosomal protein S21 [K02971]
- rps23 (QC764_305360): ribosomal protein S23 [K02973]
- QC764_213870: hypothetical protein [K02974]
- RPS25 (QC764_310140): 40S ribosomal protein S25 [K02975]
- RPS26A (QC764_503270): 40S ribosomal protein S26 [K02976]
- ubi3 (QC764_0076740): ubiquitin-40S ribosomal protein S27a [K02977]
- RPS28A (QC764_409720): 40S ribosomal protein S28 [K02979]
- RPS29 (QC764_212000): 40S ribosomal protein S29 [K02980]
- rps30a_1 (QC764_119780): 40S ribosomal protein S30 [K02983]
- rps30a_2 (QC764_505030): 40S ribosomal protein S30 [K02983]
- RPS0 (QC764_604950): structural constituent of ribosome [K02998]
- QC764_206600: hypothetical protein [K02863]
- RML2 (QC764_113900): mitochondrial 54S ribosomal protein rml2 [K02886]
- QC764_309030: hypothetical protein [K02906]
- yml6 (QC764_205040): 54S ribosomal protein yml6, mitochondrial [K02926]
- mrpl7 (QC764_211180): 54S ribosomal protein L7, mitochondrial [K02931]
- MRPL6 (QC764_407130): 54S ribosomal protein L6 mitochondrial [K02933]
- MNP1 (QC764_710070): 54S ribosomal protein L12, mitochondrial [K02935]
- QC764_600880: hypothetical protein [K02864]
- MRPL19 (QC764_303490): mitochondrial 54S ribosomal protein YmL19 [K02867]
- MRPL23 (QC764_711320): 54S ribosomal protein L23, mitochondrial [K02871]
- MRPL10 (QC764_700350): YmL10 [K02876]
- mrpl8 (QC764_201420): 54S ribosomal protein L8, mitochondrial [K02879]
- QC764_0019780: hypothetical protein [K02888]
- MRP20 (QC764_603250): mitochondrial 54S ribosomal protein YmL41 [K02892]
- QC764_307050: hypothetical protein [K02895]
- QC764_311310: hypothetical protein [K02902]
- MRPL33 (QC764_309280): 39S ribosomal protein L33, mitochondrial [K02907]
- QC764_305750: hypothetical protein [K02911]
- QC764_406710: hypothetical protein [K02913]
- QC764_209460: hypothetical protein [K02914]
- QC764_504600: hypothetical protein [K02919]
- RPL3 (QC764_307270): 60S ribosomal protein L3 [K02925]
- RPL4B (QC764_205920): 60S ribosomal protein L4B [K02930]
- RPL5 (QC764_212840): 60S ribosomal protein L5 [K02932]
- RPL6 (QC764_113420): 60S ribosomal protein L6 [K02934]
- RPL7 (QC764_711540): 60S ribosomal protein L7 [K02937]
- rpl8 (QC764_409080): 60S ribosomal protein L8 [K02936]
- RPL2 (QC764_708230): 60S ribosomal protein L2 [K02938]
- RPL9B (QC764_113540): 60S ribosomal protein L9B [K02940]
- RPL10 (QC764_213190): 60S ribosomal protein L10 [K02866]
- RPL10A_1 (QC764_0018790): 60S ribosomal protein L10A [K02865]
- RPL10A_2 (QC764_706070): 60S ribosomal protein L10A [K02865]
- RPL11 (QC764_108360): 60S ribosomal protein L11 [K02868]
- RPL12 (QC764_202510): 60S ribosomal protein L12 [K02870]
- rpl13 (QC764_403590): 60S ribosomal protein L13 [K02873]
- RPL16A (QC764_204670): 60S ribosomal protein L16A [K02872]
- QC764_114350: hypothetical protein [K02875]
- rpl15 (QC764_309090): 60S ribosomal protein L15 [K02877]
- RPL17B (QC764_212110): 60S ribosomal protein L17B [K02880]
- RPL18A (QC764_402390): 60S ribosomal protein L18A [K02883]
- RPL20B (QC764_103790): 60S ribosomal protein L20B [K02882]
- RPL21A (QC764_120680): 60S ribosomal protein L21A [K02889]
- rpl22 (QC764_202490): 60S ribosomal protein L22 [K02891]
- RPL23A (QC764_100610): 60S ribosomal protein L23A [K02894]
- RPL25 (QC764_708820): 60S ribosomal protein L25 [K02893]
- RPL24 (QC764_114490): 60S ribosomal protein L24 [K02896]
- RLP24 (QC764_124270): ATPase-activating ribosome biosynthesis protein [K02896]
- RPL26A (QC764_604330): 60S ribosomal protein L26A [K02898]
- RPL27B (QC764_308450): 60S ribosomal protein L27B [K02901]
- RPL28 (QC764_211690): 60S ribosomal protein L28 [K02900]
- QC764_710630: uncharacterized protein [K02903]
- rpl29 (QC764_705790): 60S ribosomal protein L29 [K02905]
- RPL30 (QC764_213180): 60S ribosomal protein L30 [K02908]
- RPL31B (QC764_103970): 60S ribosomal protein L31B [K02910]
- RPL32 (QC764_705490): 60S ribosomal protein L32 [K02912]
- RPL34B (QC764_711280): 60S ribosomal protein L34B [K02915]
- rpl35 (QC764_113430): 60S ribosomal protein L35, L29 [K02918]
- RPL33B (QC764_109590): 60S ribosomal protein L33B [K02917]
- rpl36_1 (QC764_107060): ribosomal protein L36 [K02920]
- rpl36_2 (QC764_202360): ribosomal protein L36 [K02920]
- RPL37B (QC764_120530): 60S ribosomal protein L37B [K02922]
- RPL43_2 (QC764_707225): 60S ribosomal protein L43 [K02921]
- RPL43_1 (QC764_211890): 60S ribosomal protein L43 [K02921]
- RPL38 (QC764_209290): 60S ribosomal protein L38 [K02923]
- RPL39 (QC764_707430): 60S ribosomal protein L39 [K02924]
- RPL44 (QC764_104760): 40s ribosomal protein L44e [K02929]
- RPP0 (QC764_110320): ribosomal protein P0 (A0) (L10E) [K02941]
- ALTA12 (QC764_213080): 60S acidic ribosomal protein P1 [K02942]
- RPP2B (QC764_116600): 60S acidic ribosomal protein P2 [K02943]

This pathway is Ribosome - Podospora pseudoanserina.
KEGG pathway ppsa03010
Class: Genetic Information Processing > Translation
